MapMan bin: Cell cycle organisation > cell cycle control > cyclin-dependent regulation > cyclin activities > cyclin (CYCL)
Species: Olea europaea
Database: MapMan bin assignment (PLAZA 5.0)
Identifier: 13.1.1.1.8
Parent bin: Cell cycle organisation > cell cycle control > cyclin-dependent regulation > cyclin activities

Genes assigned to this bin (4):
Oeu025244.1, Oeu026653.1, Oeu028231.1, Oeu052139.1
